DTTP biosynthesis in Pseudoduganella violacea

Class: Pyrimidine metabolism. Proteins placed by automatic annotation (unreviewed entries).

Member: thymidylate synthase (EC 2.1.1.45). Genes: thyA (FHS03_003139, A0A7W5FUL7)
  dUMP + (6R)-5,10-methylene-5,6,7,8-tetrahydrofolate = 7,8-dihydrofolate + dTMP [RHEA:12104]
